Response to salinity

Organism: Solanum lycopersicum
Source: Plant Reactome R-SLY-9638808

Inferred computationally, by protein orthology, from the curated rice pathway; names of forms and residue numbers follow that pathway's proteins.

Parent pathway: Responses to stimuli: abiotic stimuli and stresses
Child pathways:
- Abscisic acid (ABA) mediated signaling
- TF network involved in salinity response

Genes (sub-pathways included) (38): ABI2, DREB3, ERF-D8, ERF-D9, JERF1, LOC100736537, LOC100736538, LOC101244003, LOC101246498, LOC101248778, LOC101250718, LOC101251432, LOC101252935, LOC101253440, LOC101256903, LOC101258311, LOC101259609, LOC101262099, LOC101265524, LOC101266436, LOC101267475, LOC101267623, LOC101268620, LOC104649075, MAPK10, MPK3, NAC2, NAM1, NAP1, NAP2, PP2C-1, PP2C-2, Solyc01g057080.1, Solyc03g118190.3, Solyc04g054910.3, Solyc10g007505.1, Solyc10g083450.2, Solyc12g056980.1